Lysine biosynthesis - Thermus antranikianii
KEGG pathway tant00300
Organism: Thermus antranikianii (Prokaryotes > Bacteria > Deinococcota > Thermus)
Projected from a reference pathway through KEGG orthologs, so not all of it need apply to this organism.
Class: Metabolism > Amino acid metabolism

Lysine biosynthesis, mediated by LysW, 2-aminoadipate => lysine (module M00031, complete in this genome):
Step 1: L-2-Aminoadipate => LysW-gamma-L-alpha-aminoadipate. L-2-Aminoadipate + alpha-Aminoadipate carrier protein LysW + ATP <=> LysW-gamma-L-alpha-aminoadipate + ADP + Orthophosphate (R09775, EC 6.3.2.43). Catalysed by [lysine-biosynthesis-protein LysW]---L-2-aminoadipate ligase: lysX (KNN15_05130).
Step 2: LysW-gamma-L-alpha-aminoadipate => LysW-gamma-L-alpha-aminoadipyl 6-phosphate. LysW-gamma-L-alpha-aminoadipate + ATP <=> LysW-gamma-L-alpha-aminoadipyl 6-phosphate + ADP (R09776, EC 2.7.2.17). Catalysed by [amino group carrier protein]-L-2-aminoadipate/L-glutamate 6-kinase: KNN15_05140.
Step 3: LysW-gamma-L-alpha-aminoadipyl 6-phosphate => LysW-gamma-L-alpha-aminoadipate 6-semialdehyde. LysW-gamma-L-alpha-aminoadipyl 6-phosphate + NADPH + H+ <=> LysW-gamma-L-alpha-aminoadipate 6-semialdehyde + NADP+ + Orthophosphate (R09777, EC 1.2.1.103). Catalysed by [amino group carrier protein]-6-phospho-L-2-aminoadipate/5-phospho-L-glutamate reductase: argC (KNN15_05135).
Step 4: LysW-gamma-L-alpha-aminoadipate 6-semialdehyde => LysW-gamma-L-lysine. LysW-gamma-L-alpha-aminoadipate 6-semialdehyde + L-Glutamate <=> LysW-gamma-L-lysine + 2-Oxoglutarate (R09778, EC 2.6.1.118). Catalysed by [amino-group carrier protein]-gamma-(L-lysyl/L-ornithyl)-L-glutamate aminotransferase: KNN15_06010.
Step 5: LysW-gamma-L-lysine => L-Lysine. LysW-gamma-L-lysine + H2O <=> L-Lysine + alpha-Aminoadipate carrier protein LysW (R09779, EC 3.5.1.130). Catalysed by [amino group carrier protein]-lysine/ornithine hydrolase: KNN15_06005.

Lysine biosynthesis, 2-oxoglutarate => 2-oxoadipate (module M00433, complete in this genome):
Step 1: 2-Oxoglutarate + Acetyl-CoA => (R)-2-Hydroxybutane-1,2,4-tricarboxylate. Acetyl-CoA + H2O + 2-Oxoglutarate <=> (R)-2-Hydroxybutane-1,2,4-tricarboxylate + CoA (R00271, EC 2.3.3.14). Catalysed by homocitrate synthase: lysS (KNN15_05095).
Step 2: (R)-2-Hydroxybutane-1,2,4-tricarboxylate <=> (Z)-But-1-ene-1,2,4-tricarboxylate. (R)-2-Hydroxybutane-1,2,4-tricarboxylate <=> (Z)-But-1-ene-1,2,4-tricarboxylate + H2O (R03444, EC 4.2.1.114). Catalysed by methanogen homoaconitase large subunit: KNN15_05110; methanogen homoaconitase small subunit: KNN15_05115.
Step 3: (Z)-But-1-ene-1,2,4-tricarboxylate <=> Homoisocitrate. Homoisocitrate <=> (Z)-But-1-ene-1,2,4-tricarboxylate + H2O (R04371, EC 4.2.1.114). Catalysed by methanogen homoaconitase large subunit: KNN15_05110; methanogen homoaconitase small subunit: KNN15_05115.
* Alternative to steps 2-3: (R)-2-Hydroxybutane-1,2,4-tricarboxylate <=> Homoisocitrate (R09720, EC 4.2.1.114). Catalysed by methanogen homoaconitase large subunit: KNN15_05110; methanogen homoaconitase small subunit: KNN15_05115.
Step 4: Homoisocitrate <=> 2-Oxoadipate. Homoisocitrate + NAD+ <=> 2-Oxoadipate + CO2 + NADH + H+ (R01934, EC 1.1.1.87). Catalysed by homoisocitrate dehydrogenase: KNN15_01885.

Lysine biosynthesis, succinyl-DAP pathway, aspartate => lysine (module M00016, partly present):
Step 1: L-Aspartate => 4-Phospho-L-aspartate. ATP + L-Aspartate <=> ADP + 4-Phospho-L-aspartate (R00480, EC 2.7.2.4). Catalysed by aspartate kinase: KNN15_08505.
Step 2: 4-Phospho-L-aspartate => L-Aspartate 4-semialdehyde. L-Aspartate 4-semialdehyde + Orthophosphate + NADP+ <=> 4-Phospho-L-aspartate + NADPH + H+ (R02291, EC 1.2.1.11). Catalysed by aspartate-semialdehyde dehydrogenase: KNN15_09065.
Step 3: L-Aspartate 4-semialdehyde => (2S,4S)-4-Hydroxy-2,3,4,5-tetrahydrodipicolinate. L-Aspartate 4-semialdehyde + Pyruvate <=> (2S,4S)-4-Hydroxy-2,3,4,5-tetrahydrodipicolinate + H2O (R10147, EC 4.3.3.7). Catalysed by 4-hydroxy-tetrahydrodipicolinate synthase: hpaI (KNN15_10270).
Step 4: (2S,4S)-4-Hydroxy-2,3,4,5-tetrahydrodipicolinate => 2,3,4,5-Tetrahydrodipicolinate. Reaction R04198 or R04199. No gene is listed for this step.
Step 5: 2,3,4,5-Tetrahydrodipicolinate => N-Succinyl-2-L-amino-6-oxoheptanedioate. Reaction R04365. No gene is listed for this step.
Step 6: N-Succinyl-2-L-amino-6-oxoheptanedioate <=> N-Succinyl-LL-2,6-diaminoheptanedioate. N-Succinyl-LL-2,6-diaminoheptanedioate + 2-Oxoglutarate <=> N-Succinyl-2-L-amino-6-oxoheptanedioate + L-Glutamate (R04475, EC 2.6.1.17). Catalysed by N-succinyldiaminopimelate aminotransferase: KNN15_11525.
Step 7: N-Succinyl-LL-2,6-diaminoheptanedioate => LL-2,6-Diaminoheptanedioate. N-Succinyl-LL-2,6-diaminoheptanedioate + H2O <=> Succinate + LL-2,6-Diaminoheptanedioate (R02734, EC 3.5.1.18). Catalysed by succinyl-diaminopimelate desuccinylase: KNN15_10520.
Step 8: LL-2,6-Diaminoheptanedioate <=> meso-2,6-Diaminoheptanedioate. Reaction R02735. No gene is listed for this step.
Step 9: meso-2,6-Diaminoheptanedioate => L-Lysine. Reaction R00451. No gene is listed for this step.

Further reactions:
* 2-Oxoadipate <=> L-2-Aminoadipate. L-2-Aminoadipate + 2-Oxoglutarate <=> 2-Oxoadipate + L-Glutamate (R01939, EC 2.6.1.39). Catalysed by 2-aminoadipate transaminase: lysN (KNN15_07505).
* meso-2,6-Diaminoheptanedioate => UDP-N-acetylmuramoyl-L-alanyl-gamma-D-glutamyl-meso-2,6-diaminopimelate. ATP + UDP-N-acetylmuramoyl-L-alanyl-D-glutamate + meso-2,6-Diaminoheptanedioate <=> ADP + Orthophosphate + UDP-N-acetylmuramoyl-L-alanyl-gamma-D-glutamyl-meso-2,6-diaminopimelate (R02788, EC 6.3.2.13). Catalysed by UDP-N-acetylmuramoyl-L-alanyl-D-glutamate--2,6-diaminopimelate ligase: murE (KNN15_00880).
* UDP-N-acetylmuramoyl-L-alanyl-gamma-D-glutamyl-meso-2,6-diaminopimelate => UDP-N-acetylmuramoyl-L-alanyl-D-glutamyl-6-carboxy-L-lysyl-D-alanyl-D-alanine. ATP + UDP-N-acetylmuramoyl-L-alanyl-gamma-D-glutamyl-meso-2,6-diaminopimelate + D-Alanyl-D-alanine <=> ADP + Orthophosphate + UDP-N-acetylmuramoyl-L-alanyl-D-glutamyl-6-carboxy-L-lysyl-D-alanyl-D-alanine (R04617, EC 6.3.2.10). Catalysed by UDP-N-acetylmuramoyl-tripeptide--D-alanyl-D-alanine ligase: murF (KNN15_12265).
* L-Homoserine <=> L-Aspartate 4-semialdehyde. L-Homoserine + NAD+ <=> L-Aspartate 4-semialdehyde + NADH + H+ (R01773, EC 1.1.1.3). Catalysed by homoserine dehydrogenase: KNN15_01290.
* L-Homoserine <=> L-Aspartate 4-semialdehyde. L-Homoserine + NADP+ <=> L-Aspartate 4-semialdehyde + NADPH + H+ (R01775, EC 1.1.1.3). Catalysed by homoserine dehydrogenase: KNN15_01290.

Other genes on the map:
* lysW (KNN15_05125): lysine biosynthesis protein LysW [K05826]

Modules complete in this genome:
* Lysine biosynthesis, mediated by LysW, 2-aminoadipate => lysine (M00031)
* Lysine biosynthesis, 2-oxoglutarate => 2-oxoadipate (M00433)
